CDP-diacylglycerol biosynthesis in Acidaminobacter hydrogenoformans DSM 2784

Class: Phospholipid metabolism. Proteins placed by automatic annotation (unreviewed entries).

Sub-pathway: CDP-diacylglycerol from sn-glycerol 3-phosphate
Step 3 of 3: phosphatidate cytidylyltransferase (EC 2.7.7.41). Genes: SAMN03080599_00446 (A0A1G5RS99)
  a 1,2-diacyl-sn-glycero-3-phosphate + CTP + H(+) = a CDP-1,2-diacyl-sn-glycerol + diphosphate [RHEA:16229]
